Organism: Austrofundulus limnaeus. Proteins placed by automatic annotation (unreviewed entries).

Other members. Genes: prps1b (A0A2I4B193)

Pathway: 5-phospho-alpha-D-ribose 1-diphosphate biosynthesis (metabolic intermediate biosynthesis) in Austrofundulus limnaeus.
